ecModel_batch_improved (Yeast-Species-GEMs, ec_Zygosaccharomyces_rouxii_GEM): Glycerophospholipid metabolism (part 8 of 8)
Organism: Zygosaccharomyces rouxii
887 reactions and 34 genes.

- 1-acylglycerophosphocholine (18:0) + cardiolipin (1-18:1, 2-16:1, 3-18:1, 4-18:1) => monolysocardiolipin (1-18:1, 2-16:1, 4-18:1) + phosphatidylcholine (1-18:0, 2-18:1) in the mitochondrial membrane. MLCL (1-18:1, 2-16:1, 4-18:1):PC (1-18:0, 2-18:1) acyltransferase, mitochondrial membrane (reversible) (EC 2.3.1.23), encoded by C5DQZ6_ZYGRC.
- monolysocardiolipin (1-18:1, 2-16:1, 4-18:1) + phosphatidylcholine (1-18:1, 2-18:1) => 1-acylglycerophosphocholine (18:1) + cardiolipin (1-18:1, 2-16:1, 3-18:1, 4-18:1) in the mitochondrial membrane. MLCL (1-18:1, 2-16:1, 4-18:1):PC (1-18:1, 2-18:1) acyltransferase, mitochondrial membrane (EC 2.3.1.23), encoded by C5DQZ6_ZYGRC.
- cardiolipin (1-16:0, 2-18:1, 3-16:1, 4-18:1) + 1-acylglycerophosphocholine (18:1) => monolysocardiolipin (1-16:0, 2-18:1, 4-18:1) + phosphatidylcholine (1-18:1, 2-16:1) in the mitochondrial membrane. MLCL (1-16:0, 2-18:1, 4-18:1):PC (1-18:1, 2-16:1) acyltransferase, mitochondrial membrane (reversible) (EC 2.3.1.23), encoded by C5DQZ6_ZYGRC.
- monolysocardiolipin (1-16:0, 2-18:1, 4-18:1) + phosphatidylcholine (1-16:0, 2-16:1) => cardiolipin (1-16:0, 2-18:1, 3-16:1, 4-18:1) + 1-acylglycerophosphocholine (16:0) in the mitochondrial membrane. MLCL (1-16:0, 2-18:1, 4-18:1):PC (1-16:0, 2-16:1) acyltransferase, mitochondrial membrane (EC 2.3.1.23), encoded by C5DQZ6_ZYGRC.
- H2O + cardiolipin (1-16:0, 2-18:1, 3-16:1, 4-18:1) => H+ + palmitate + monolysocardiolipin (2-18:1, 3-16:1, 4-18:1) in the mitochondrial membrane. CL (1-16:0, 2-18:1, 3-16:1, 4-18:1) phospholipase (1-position), mitochondrial membrane (EC 3.5.1.-), encoded by C5DT80_ZYGRC.
- cardiolipin (1-16:0, 2-18:1, 3-16:1, 4-18:1) + 1-acylglycerophosphocholine (16:0) => monolysocardiolipin (1-16:0, 2-18:1, 4-18:1) + phosphatidylcholine (1-16:0, 2-16:1) in the mitochondrial membrane. MLCL (1-16:0, 2-18:1, 4-18:1):PC (1-16:0, 2-16:1) acyltransferase, mitochondrial membrane (reversible) (EC 2.3.1.23), encoded by C5DQZ6_ZYGRC.
- monolysocardiolipin (1-16:0, 2-18:1, 4-18:1) + phosphatidylcholine (1-16:1, 2-16:1) => cardiolipin (1-16:0, 2-18:1, 3-16:1, 4-18:1) + 1-acylglycerophosphocholine (16:1) in the mitochondrial membrane. MLCL (1-16:0, 2-18:1, 4-18:1):PC (1-16:1, 2-16:1) acyltransferase, mitochondrial membrane (EC 2.3.1.23), encoded by C5DQZ6_ZYGRC.
- cardiolipin (1-16:0, 2-18:1, 3-16:1, 4-18:1) + 1-acylglycerophosphocholine (16:1) => monolysocardiolipin (1-16:0, 2-18:1, 4-18:1) + phosphatidylcholine (1-16:1, 2-16:1) in the mitochondrial membrane. MLCL (1-16:0, 2-18:1, 4-18:1):PC (1-16:1, 2-16:1) acyltransferase, mitochondrial membrane (reversible) (EC 2.3.1.23), encoded by C5DQZ6_ZYGRC.
- monolysocardiolipin (1-16:0, 2-18:1, 4-18:1) + phosphatidylcholine (1-18:0, 2-16:1) => cardiolipin (1-16:0, 2-18:1, 3-16:1, 4-18:1) + 1-acylglycerophosphocholine (18:0) in the mitochondrial membrane. MLCL (1-16:0, 2-18:1, 4-18:1):PC (1-18:0, 2-16:1) acyltransferase, mitochondrial membrane (EC 2.3.1.23), encoded by C5DQZ6_ZYGRC.
- cardiolipin (1-16:0, 2-18:1, 3-16:1, 4-18:1) + 1-acylglycerophosphocholine (18:0) => monolysocardiolipin (1-16:0, 2-18:1, 4-18:1) + phosphatidylcholine (1-18:0, 2-16:1) in the mitochondrial membrane. MLCL (1-16:0, 2-18:1, 4-18:1):PC (1-18:0, 2-16:1) acyltransferase, mitochondrial membrane (reversible) (EC 2.3.1.23), encoded by C5DQZ6_ZYGRC.
- monolysocardiolipin (1-16:0, 2-18:1, 4-18:1) + phosphatidylcholine (1-18:1, 2-16:1) => cardiolipin (1-16:0, 2-18:1, 3-16:1, 4-18:1) + 1-acylglycerophosphocholine (18:1) in the mitochondrial membrane. MLCL (1-16:0, 2-18:1, 4-18:1):PC (1-18:1, 2-16:1) acyltransferase, mitochondrial membrane (EC 2.3.1.23), encoded by C5DQZ6_ZYGRC.
- 1-acylglycerophosphocholine (18:1) + cardiolipin (1-16:0, 2-18:1, 3-18:1, 4-18:1) => monolysocardiolipin (1-16:0, 2-18:1, 4-18:1) + phosphatidylcholine (1-18:1, 2-18:1) in the mitochondrial membrane. MLCL (1-16:0, 2-18:1, 4-18:1):PC (1-18:1, 2-18:1) acyltransferase, mitochondrial membrane (reversible) (EC 2.3.1.23), encoded by C5DQZ6_ZYGRC.
- monolysocardiolipin (1-16:0, 2-18:1, 4-18:1) + phosphatidylcholine (1-16:0, 2-18:1) => 1-acylglycerophosphocholine (16:0) + cardiolipin (1-16:0, 2-18:1, 3-18:1, 4-18:1) in the mitochondrial membrane. MLCL (1-16:0, 2-18:1, 4-18:1):PC (1-16:0, 2-18:1) acyltransferase, mitochondrial membrane (EC 2.3.1.23), encoded by C5DQZ6_ZYGRC.
- 1-acylglycerophosphocholine (16:0) + cardiolipin (1-18:0, 2-16:1, 3-18:1, 4-18:1) => monolysocardiolipin (1-18:0, 2-16:1, 4-18:1) + phosphatidylcholine (1-16:0, 2-18:1) in the mitochondrial membrane. MLCL (1-18:0, 2-16:1, 4-18:1):PC (1-16:0, 2-18:1) acyltransferase, mitochondrial membrane (reversible) (EC 2.3.1.23), encoded by C5DQZ6_ZYGRC.
- 1-acylglycerophosphocholine (16:0) + cardiolipin (1-18:1, 2-16:1, 3-18:1, 4-18:1) => monolysocardiolipin (1-18:1, 2-16:1, 4-18:1) + phosphatidylcholine (1-16:0, 2-18:1) in the mitochondrial membrane. MLCL (1-18:1, 2-16:1, 4-18:1):PC (1-16:0, 2-18:1) acyltransferase, mitochondrial membrane (reversible) (EC 2.3.1.23), encoded by C5DQZ6_ZYGRC.
- 1-acylglycerophosphocholine (16:0) + cardiolipin (1-16:0, 2-18:1, 3-18:1, 4-18:1) => monolysocardiolipin (1-16:0, 2-18:1, 4-18:1) + phosphatidylcholine (1-16:0, 2-18:1) in the mitochondrial membrane. MLCL (1-16:0, 2-18:1, 4-18:1):PC (1-16:0, 2-18:1) acyltransferase, mitochondrial membrane (reversible) (EC 2.3.1.23), encoded by C5DQZ6_ZYGRC.
- monolysocardiolipin (1-16:0, 2-18:1, 4-18:1) + phosphatidylcholine (1-16:1, 2-18:1) => 1-acylglycerophosphocholine (16:1) + cardiolipin (1-16:0, 2-18:1, 3-18:1, 4-18:1) in the mitochondrial membrane. MLCL (1-16:0, 2-18:1, 4-18:1):PC (1-16:1, 2-18:1) acyltransferase, mitochondrial membrane (EC 2.3.1.23), encoded by C5DQZ6_ZYGRC.
- 1-acylglycerophosphocholine (16:1) + cardiolipin (1-18:0, 2-16:1, 3-18:1, 4-18:1) => monolysocardiolipin (1-18:0, 2-16:1, 4-18:1) + phosphatidylcholine (1-16:1, 2-18:1) in the mitochondrial membrane. MLCL (1-18:0, 2-16:1, 4-18:1):PC (1-16:1, 2-18:1) acyltransferase, mitochondrial membrane (reversible) (EC 2.3.1.23), encoded by C5DQZ6_ZYGRC.
- monolysocardiolipin (1-16:1, 2-18:1, 4-18:1) + phosphatidylcholine (1-16:1, 2-18:1) => 1-acylglycerophosphocholine (16:1) + cardiolipin (1-16:1, 2-18:1, 3-18:1, 4-18:1) in the mitochondrial membrane. MLCL (1-16:1, 2-18:1, 4-18:1):PC (1-16:1, 2-18:1) acyltransferase, mitochondrial membrane (EC 2.3.1.23), encoded by C5DQZ6_ZYGRC.
- 1-acylglycerophosphocholine (16:1) + cardiolipin (1-18:1, 2-16:1, 3-18:1, 4-18:1) => monolysocardiolipin (1-18:1, 2-16:1, 4-18:1) + phosphatidylcholine (1-16:1, 2-18:1) in the mitochondrial membrane. MLCL (1-18:1, 2-16:1, 4-18:1):PC (1-16:1, 2-18:1) acyltransferase, mitochondrial membrane (reversible) (EC 2.3.1.23), encoded by C5DQZ6_ZYGRC.
- 1-acylglycerophosphocholine (16:1) + cardiolipin (1-16:0, 2-18:1, 3-18:1, 4-18:1) => monolysocardiolipin (1-16:0, 2-18:1, 4-18:1) + phosphatidylcholine (1-16:1, 2-18:1) in the mitochondrial membrane. MLCL (1-16:0, 2-18:1, 4-18:1):PC (1-16:1, 2-18:1) acyltransferase, mitochondrial membrane (reversible) (EC 2.3.1.23), encoded by C5DQZ6_ZYGRC.
- monolysocardiolipin (1-16:0, 2-18:1, 4-18:1) + phosphatidylcholine (1-18:1, 2-18:1) => 1-acylglycerophosphocholine (18:1) + cardiolipin (1-16:0, 2-18:1, 3-18:1, 4-18:1) in the mitochondrial membrane. MLCL (1-16:0, 2-18:1, 4-18:1):PC (1-18:1, 2-18:1) acyltransferase, mitochondrial membrane (EC 2.3.1.23), encoded by C5DQZ6_ZYGRC.
- 1-acylglycerophosphocholine (18:1) + cardiolipin (1-16:1, 2-18:1, 3-18:1, 4-18:1) => monolysocardiolipin (1-16:1, 2-18:1, 4-18:1) + phosphatidylcholine (1-18:1, 2-18:1) in the mitochondrial membrane. MLCL (1-16:1, 2-18:1, 4-18:1):PC (1-18:1, 2-18:1) acyltransferase, mitochondrial membrane (reversible) (EC 2.3.1.23), encoded by C5DQZ6_ZYGRC.
- monolysocardiolipin (1-16:1, 2-18:1, 4-18:1) + phosphatidylcholine (1-18:1, 2-18:1) => 1-acylglycerophosphocholine (18:1) + cardiolipin (1-16:1, 2-18:1, 3-18:1, 4-18:1) in the mitochondrial membrane. MLCL (1-16:1, 2-18:1, 4-18:1):PC (1-18:1, 2-18:1) acyltransferase, mitochondrial membrane (EC 2.3.1.23), encoded by C5DQZ6_ZYGRC.
- 1-acylglycerophosphocholine (16:0) + cardiolipin (1-16:1, 2-18:1, 3-18:1, 4-18:1) => monolysocardiolipin (1-16:1, 2-18:1, 4-18:1) + phosphatidylcholine (1-16:0, 2-18:1) in the mitochondrial membrane. MLCL (1-16:1, 2-18:1, 4-18:1):PC (1-16:0, 2-18:1) acyltransferase, mitochondrial membrane (reversible) (EC 2.3.1.23), encoded by C5DQZ6_ZYGRC.
- 1-acylglycerophosphocholine (16:1) + cardiolipin (1-16:1, 2-18:1, 3-18:1, 4-18:1) => monolysocardiolipin (1-16:1, 2-18:1, 4-18:1) + phosphatidylcholine (1-16:1, 2-18:1) in the mitochondrial membrane. MLCL (1-16:1, 2-18:1, 4-18:1):PC (1-16:1, 2-18:1) acyltransferase, mitochondrial membrane (reversible) (EC 2.3.1.23), encoded by C5DQZ6_ZYGRC.
- 1-acylglycerophosphocholine (18:0) + cardiolipin (1-16:1, 2-18:1, 3-18:1, 4-18:1) => monolysocardiolipin (1-16:1, 2-18:1, 4-18:1) + phosphatidylcholine (1-18:0, 2-18:1) in the mitochondrial membrane. MLCL (1-16:1, 2-18:1, 4-18:1):PC (1-18:0, 2-18:1) acyltransferase, mitochondrial membrane (reversible) (EC 2.3.1.23), encoded by C5DQZ6_ZYGRC.
- 1-acylglycerophosphocholine (18:0) + cardiolipin (1-16:0, 2-18:1, 3-18:1, 4-18:1) => monolysocardiolipin (1-16:0, 2-18:1, 4-18:1) + phosphatidylcholine (1-18:0, 2-18:1) in the mitochondrial membrane. MLCL (1-16:0, 2-18:1, 4-18:1):PC (1-18:0, 2-18:1) acyltransferase, mitochondrial membrane (reversible) (EC 2.3.1.23), encoded by C5DQZ6_ZYGRC.
- H2O + cardiolipin (1-16:0, 2-16:1, 3-16:0, 4-16:1) => H+ + palmitate + monolysocardiolipin (1-16:0, 2-16:1, 4-16:1) in the mitochondrial membrane. CL (1-16:0, 2-16:1, 3-16:0, 4-16:1) phospholipase (3-position), mitochondrial membrane (EC 3.5.1.-), encoded by C5DT80_ZYGRC.
- CDP-diacylglycerol (1-16:0, 2-16:1) + phosphatidylglycerol (1-16:1, 2-16:1) => H+ + CMP + cardiolipin (1-16:0, 2-16:1, 3-16:1, 4-16:1) in the mitochondrial membrane. CL synthase (1-16:0, 2-16:1, 3-16:1, 4-16:1), mitochondrial membrane (EC 2.7.8.41), encoded by C5DXL2_ZYGRC.
- CDP-diacylglycerol (1-16:0, 2-16:1) + phosphatidylglycerol (1-18:0, 2-16:1) => H+ + CMP + cardiolipin (1-16:0, 2-16:1, 3-18:0, 4-16:1) in the mitochondrial membrane. CL synthase (1-16:0, 2-16:1, 3-18:0, 4-16:1), mitochondrial membrane (EC 2.7.8.41), encoded by C5DXL2_ZYGRC.
- H2O + cardiolipin (1-16:0, 2-16:1, 3-18:0, 4-16:1) => H+ + palmitate + monolysocardiolipin (2-16:1, 3-18:0, 4-16:1) in the mitochondrial membrane. CL (1-16:0, 2-16:1, 3-18:0, 4-16:1) phospholipase (1-position), mitochondrial membrane (EC 3.5.1.-), encoded by C5DT80_ZYGRC.
- H2O + cardiolipin (1-16:0, 2-16:1, 3-18:0, 4-16:1) => H+ + stearate + monolysocardiolipin (1-16:0, 2-16:1, 4-16:1) in the mitochondrial membrane. CL (1-16:0, 2-16:1, 3-18:0, 4-16:1) phospholipase (3-position), mitochondrial membrane (EC 3.5.1.-), encoded by C5DT80_ZYGRC.
- CDP-diacylglycerol (1-16:0, 2-16:1) + phosphatidylglycerol (1-18:1, 2-16:1) => H+ + CMP + cardiolipin (1-16:0, 2-16:1, 3-18:1, 4-16:1) in the mitochondrial membrane. CL synthase (1-16:0, 2-16:1, 3-18:1, 4-16:1), mitochondrial membrane (EC 2.7.8.41), encoded by C5DXL2_ZYGRC.
- CDP-diacylglycerol (1-16:0, 2-16:1) + phosphatidylglycerol (1-16:0, 2-18:1) => H+ + CMP + cardiolipin (1-16:0, 2-16:1, 3-16:0, 4-18:1) in the mitochondrial membrane. CL synthase (1-16:0, 2-16:1, 3-16:0, 4-18:1), mitochondrial membrane (EC 2.7.8.41), encoded by C5DXL2_ZYGRC.
- H2O + cardiolipin (1-16:0, 2-16:1, 3-16:0, 4-18:1) => H+ + palmitate + monolysocardiolipin (2-16:1, 3-16:0, 4-18:1) in the mitochondrial membrane. CL (1-16:0, 2-16:1, 3-16:0, 4-18:1) phospholipase (1-position), mitochondrial membrane (EC 3.5.1.-), encoded by C5DT80_ZYGRC.
- H2O + cardiolipin (1-16:0, 2-16:1, 3-16:0, 4-18:1) => H+ + palmitate + monolysocardiolipin (1-16:0, 2-16:1, 4-18:1) in the mitochondrial membrane. CL (1-16:0, 2-16:1, 3-16:0, 4-18:1) phospholipase (3-position), mitochondrial membrane (EC 3.5.1.-), encoded by C5DT80_ZYGRC.
- CDP-diacylglycerol (1-16:0, 2-16:1) + phosphatidylglycerol (1-16:1, 2-18:1) => H+ + CMP + cardiolipin (1-16:0, 2-16:1, 3-16:1, 4-18:1) in the mitochondrial membrane. CL synthase (1-16:0, 2-16:1, 3-16:1, 4-18:1), mitochondrial membrane (EC 2.7.8.41), encoded by C5DXL2_ZYGRC.
- diphosphate + CDP-diacylglycerol (1-16:0, 2-16:1) => phosphatidate (1-16:0, 2-16:1) + CTP + H+ in the mitochondrial membrane. CDP-diacylglycerol synthase (1-16:0, 2-16:1), mitochondrial membrane (reversible) (EC 2.7.7.41), encoded by C5DPJ6_ZYGRC.
- CTP + H+ + phosphatidate (1-16:1, 2-16:1) => diphosphate + CDP-diacylglycerol (1-16:1, 2-16:1) in the mitochondrial membrane. CDP-diacylglycerol synthase (1-16:1, 2-16:1), mitochondrial membrane (EC 2.7.7.41), encoded by C5DPJ6_ZYGRC.
- CDP-diacylglycerol (1-16:1, 2-16:1) + phosphatidylglycerol (1-16:0, 2-16:1) => H+ + CMP + cardiolipin (1-16:1, 2-16:1, 3-16:0, 4-16:1) in the mitochondrial membrane. CL synthase (1-16:1, 2-16:1, 3-16:0, 4-16:1), mitochondrial membrane (EC 2.7.8.41), encoded by C5DXL2_ZYGRC.
- CDP-diacylglycerol (1-16:1, 2-16:1) + phosphatidylglycerol (1-16:1, 2-16:1) => H+ + CMP + cardiolipin (1-16:1, 2-16:1, 3-16:1, 4-16:1) in the mitochondrial membrane. CL synthase (1-16:1, 2-16:1, 3-16:1, 4-16:1), mitochondrial membrane (EC 2.7.8.41), encoded by C5DXL2_ZYGRC.
- CDP-diacylglycerol (1-16:1, 2-16:1) + phosphatidylglycerol (1-18:0, 2-16:1) => H+ + CMP + cardiolipin (1-16:1, 2-16:1, 3-18:0, 4-16:1) in the mitochondrial membrane. CL synthase (1-16:1, 2-16:1, 3-18:0, 4-16:1), mitochondrial membrane (EC 2.7.8.41), encoded by C5DXL2_ZYGRC.
- CDP-diacylglycerol (1-16:1, 2-16:1) + phosphatidylglycerol (1-18:1, 2-16:1) => H+ + CMP + cardiolipin (1-16:1, 2-16:1, 3-18:1, 4-16:1) in the mitochondrial membrane. CL synthase (1-16:1, 2-16:1, 3-18:1, 4-16:1), mitochondrial membrane (EC 2.7.8.41), encoded by C5DXL2_ZYGRC.
- CDP-diacylglycerol (1-16:1, 2-16:1) + phosphatidylglycerol (1-16:0, 2-18:1) => H+ + CMP + cardiolipin (1-16:1, 2-16:1, 3-16:0, 4-18:1) in the mitochondrial membrane. CL synthase (1-16:1, 2-16:1, 3-16:0, 4-18:1), mitochondrial membrane (EC 2.7.8.41), encoded by C5DXL2_ZYGRC.
- CDP-diacylglycerol (1-16:1, 2-16:1) + phosphatidylglycerol (1-16:1, 2-18:1) => H+ + CMP + cardiolipin (1-16:1, 2-16:1, 3-16:1, 4-18:1) in the mitochondrial membrane. CL synthase (1-16:1, 2-16:1, 3-16:1, 4-18:1), mitochondrial membrane (EC 2.7.8.41), encoded by C5DXL2_ZYGRC.
- diphosphate + CDP-diacylglycerol (1-16:1, 2-16:1) => CTP + H+ + phosphatidate (1-16:1, 2-16:1) in the mitochondrial membrane. CDP-diacylglycerol synthase (1-16:1, 2-16:1), mitochondrial membrane (reversible) (EC 2.7.7.41), encoded by C5DPJ6_ZYGRC.
- CTP + H+ + phosphatidate (1-18:0, 2-16:1) => diphosphate + CDP-diacylglycerol (1-18:0, 2-16:1) in the mitochondrial membrane. CDP-diacylglycerol synthase (1-18:0, 2-16:1), mitochondrial membrane (EC 2.7.7.41), encoded by C5DPJ6_ZYGRC.
- CDP-diacylglycerol (1-18:0, 2-16:1) + phosphatidylglycerol (1-16:0, 2-16:1) => H+ + CMP + cardiolipin (1-18:0, 2-16:1, 3-16:0, 4-16:1) in the mitochondrial membrane. CL synthase (1-18:0, 2-16:1, 3-16:0, 4-16:1), mitochondrial membrane (EC 2.7.8.41), encoded by C5DXL2_ZYGRC.
- H2O + cardiolipin (1-18:0, 2-16:1, 3-16:0, 4-16:1) => H+ + monolysocardiolipin (2-16:1, 3-16:0, 4-16:1) + stearate in the mitochondrial membrane. CL (1-18:0, 2-16:1, 3-16:0, 4-16:1) phospholipase (1-position), mitochondrial membrane (EC 3.5.1.-), encoded by C5DT80_ZYGRC.
- H2O + cardiolipin (1-18:0, 2-16:1, 3-16:0, 4-16:1) => H+ + palmitate + monolysocardiolipin (1-18:0, 2-16:1, 4-16:1) in the mitochondrial membrane. CL (1-18:0, 2-16:1, 3-16:0, 4-16:1) phospholipase (3-position), mitochondrial membrane (EC 3.5.1.-), encoded by C5DT80_ZYGRC.
- CDP-diacylglycerol (1-18:0, 2-16:1) + phosphatidylglycerol (1-16:1, 2-16:1) => H+ + CMP + cardiolipin (1-18:0, 2-16:1, 3-16:1, 4-16:1) in the mitochondrial membrane. CL synthase (1-18:0, 2-16:1, 3-16:1, 4-16:1), mitochondrial membrane (EC 2.7.8.41), encoded by C5DXL2_ZYGRC.
- CDP-diacylglycerol (1-18:0, 2-16:1) + phosphatidylglycerol (1-18:0, 2-16:1) => H+ + CMP + cardiolipin (1-18:0, 2-16:1, 3-18:0, 4-16:1) in the mitochondrial membrane. CL synthase (1-18:0, 2-16:1, 3-18:0, 4-16:1), mitochondrial membrane (EC 2.7.8.41), encoded by C5DXL2_ZYGRC.
- H2O + cardiolipin (1-18:0, 2-16:1, 3-18:0, 4-16:1) => H+ + monolysocardiolipin (2-16:1, 3-18:0, 4-16:1) + stearate in the mitochondrial membrane. CL (1-18:0, 2-16:1, 3-18:0, 4-16:1) phospholipase (1-position), mitochondrial membrane (EC 3.5.1.-), encoded by C5DT80_ZYGRC.
- H2O + cardiolipin (1-18:0, 2-16:1, 3-18:0, 4-16:1) => H+ + stearate + monolysocardiolipin (1-18:0, 2-16:1, 4-16:1) in the mitochondrial membrane. CL (1-18:0, 2-16:1, 3-18:0, 4-16:1) phospholipase (3-position), mitochondrial membrane (EC 3.5.1.-), encoded by C5DT80_ZYGRC.
- CDP-diacylglycerol (1-18:0, 2-16:1) + phosphatidylglycerol (1-18:1, 2-16:1) => H+ + CMP + cardiolipin (1-18:0, 2-16:1, 3-18:1, 4-16:1) in the mitochondrial membrane. CL synthase (1-18:0, 2-16:1, 3-18:1, 4-16:1), mitochondrial membrane (EC 2.7.8.41), encoded by C5DXL2_ZYGRC.
- CDP-diacylglycerol (1-18:0, 2-16:1) + phosphatidylglycerol (1-16:0, 2-18:1) => H+ + CMP + cardiolipin (1-18:0, 2-16:1, 3-16:0, 4-18:1) in the mitochondrial membrane. CL synthase (1-18:0, 2-16:1, 3-16:0, 4-18:1), mitochondrial membrane (EC 2.7.8.41), encoded by C5DXL2_ZYGRC.
- H2O + cardiolipin (1-18:0, 2-16:1, 3-16:0, 4-18:1) => H+ + monolysocardiolipin (2-16:1, 3-16:0, 4-18:1) + stearate in the mitochondrial membrane. CL (1-18:0, 2-16:1, 3-16:0, 4-18:1) phospholipase (1-position), mitochondrial membrane (EC 3.5.1.-), encoded by C5DT80_ZYGRC.
- H2O + cardiolipin (1-18:0, 2-16:1, 3-16:0, 4-18:1) => H+ + palmitate + monolysocardiolipin (1-18:0, 2-16:1, 4-18:1) in the mitochondrial membrane. CL (1-18:0, 2-16:1, 3-16:0, 4-18:1) phospholipase (3-position), mitochondrial membrane (EC 3.5.1.-), encoded by C5DT80_ZYGRC.
- CDP-diacylglycerol (1-18:0, 2-16:1) + phosphatidylglycerol (1-16:1, 2-18:1) => H+ + CMP + cardiolipin (1-18:0, 2-16:1, 3-16:1, 4-18:1) in the mitochondrial membrane. CL synthase (1-18:0, 2-16:1, 3-16:1, 4-18:1), mitochondrial membrane (EC 2.7.8.41), encoded by C5DXL2_ZYGRC.
- diphosphate + CDP-diacylglycerol (1-18:0, 2-16:1) => CTP + H+ + phosphatidate (1-18:0, 2-16:1) in the mitochondrial membrane. CDP-diacylglycerol synthase (1-18:0, 2-16:1), mitochondrial membrane (reversible) (EC 2.7.7.41), encoded by C5DPJ6_ZYGRC.
- CTP + H+ + phosphatidate (1-18:1, 2-16:1) => diphosphate + CDP-diacylglycerol (1-18:1, 2-16:1) in the mitochondrial membrane. CDP-diacylglycerol synthase (1-18:1, 2-16:1), mitochondrial membrane (EC 2.7.7.41), encoded by C5DPJ6_ZYGRC.
- CDP-diacylglycerol (1-18:1, 2-16:1) + phosphatidylglycerol (1-16:0, 2-16:1) => H+ + CMP + cardiolipin (1-18:1, 2-16:1, 3-16:0, 4-16:1) in the mitochondrial membrane. CL synthase (1-18:1, 2-16:1, 3-16:0, 4-16:1), mitochondrial membrane (EC 2.7.8.41), encoded by C5DXL2_ZYGRC.
- CDP-diacylglycerol (1-18:1, 2-16:1) + phosphatidylglycerol (1-16:1, 2-16:1) => H+ + CMP + cardiolipin (1-18:1, 2-16:1, 3-16:1, 4-16:1) in the mitochondrial membrane. CL synthase (1-18:1, 2-16:1, 3-16:1, 4-16:1), mitochondrial membrane (EC 2.7.8.41), encoded by C5DXL2_ZYGRC.
- CDP-diacylglycerol (1-18:1, 2-16:1) + phosphatidylglycerol (1-18:0, 2-16:1) => H+ + CMP + cardiolipin (1-18:1, 2-16:1, 3-18:0, 4-16:1) in the mitochondrial membrane. CL synthase (1-18:1, 2-16:1, 3-18:0, 4-16:1), mitochondrial membrane (EC 2.7.8.41), encoded by C5DXL2_ZYGRC.
- CDP-diacylglycerol (1-18:1, 2-16:1) + phosphatidylglycerol (1-18:1, 2-16:1) => H+ + CMP + cardiolipin (1-18:1, 2-16:1, 3-18:1, 4-16:1) in the mitochondrial membrane. CL synthase (1-18:1, 2-16:1, 3-18:1, 4-16:1), mitochondrial membrane (EC 2.7.8.41), encoded by C5DXL2_ZYGRC.
- CDP-diacylglycerol (1-18:1, 2-16:1) + phosphatidylglycerol (1-16:0, 2-18:1) => H+ + CMP + cardiolipin (1-18:1, 2-16:1, 3-16:0, 4-18:1) in the mitochondrial membrane. CL synthase (1-18:1, 2-16:1, 3-16:0, 4-18:1), mitochondrial membrane (EC 2.7.8.41), encoded by C5DXL2_ZYGRC.
- CDP-diacylglycerol (1-18:1, 2-16:1) + phosphatidylglycerol (1-16:1, 2-18:1) => H+ + CMP + cardiolipin (1-18:1, 2-16:1, 3-16:1, 4-18:1) in the mitochondrial membrane. CL synthase (1-18:1, 2-16:1, 3-16:1, 4-18:1), mitochondrial membrane (EC 2.7.8.41), encoded by C5DXL2_ZYGRC.
- diphosphate + CDP-diacylglycerol (1-18:1, 2-16:1) => CTP + H+ + phosphatidate (1-18:1, 2-16:1) in the mitochondrial membrane. CDP-diacylglycerol synthase (1-18:1, 2-16:1), mitochondrial membrane (reversible) (EC 2.7.7.41), encoded by C5DPJ6_ZYGRC.
- CTP + H+ + phosphatidate (1-16:0, 2-18:1) => diphosphate + CDP-diacylglycerol (1-16:0, 2-18:1) in the mitochondrial membrane. CDP-diacylglycerol synthase (1-16:0, 2-18:1), mitochondrial membrane (EC 2.7.7.41), encoded by C5DPJ6_ZYGRC.
- CDP-diacylglycerol (1-16:0, 2-18:1) + phosphatidylglycerol (1-16:0, 2-16:1) => H+ + CMP + cardiolipin (1-16:0, 2-18:1, 3-16:0, 4-16:1) in the mitochondrial membrane. CL synthase (1-16:0, 2-18:1, 3-16:0, 4-16:1), mitochondrial membrane (EC 2.7.8.41), encoded by C5DXL2_ZYGRC.
- H2O + cardiolipin (1-16:0, 2-18:1, 3-16:0, 4-16:1) => H+ + palmitate + monolysocardiolipin (2-18:1, 3-16:0, 4-16:1) in the mitochondrial membrane. CL (1-16:0, 2-18:1, 3-16:0, 4-16:1) phospholipase (1-position), mitochondrial membrane (EC 3.5.1.-), encoded by C5DT80_ZYGRC.
- H2O + cardiolipin (1-16:0, 2-18:1, 3-16:0, 4-16:1) => H+ + palmitate + monolysocardiolipin (1-16:0, 2-18:1, 4-16:1) in the mitochondrial membrane. CL (1-16:0, 2-18:1, 3-16:0, 4-16:1) phospholipase (3-position), mitochondrial membrane (EC 3.5.1.-), encoded by C5DT80_ZYGRC.
- CDP-diacylglycerol (1-16:0, 2-18:1) + phosphatidylglycerol (1-16:1, 2-16:1) => H+ + CMP + cardiolipin (1-16:0, 2-18:1, 3-16:1, 4-16:1) in the mitochondrial membrane. CL synthase (1-16:0, 2-18:1, 3-16:1, 4-16:1), mitochondrial membrane (EC 2.7.8.41), encoded by C5DXL2_ZYGRC.
- CDP-diacylglycerol (1-16:0, 2-18:1) + phosphatidylglycerol (1-18:0, 2-16:1) => H+ + CMP + cardiolipin (1-16:0, 2-18:1, 3-18:0, 4-16:1) in the mitochondrial membrane. CL synthase (1-16:0, 2-18:1, 3-18:0, 4-16:1), mitochondrial membrane (EC 2.7.8.41), encoded by C5DXL2_ZYGRC.
- H2O + cardiolipin (1-16:0, 2-18:1, 3-18:0, 4-16:1) => H+ + palmitate + monolysocardiolipin (2-18:1, 3-18:0, 4-16:1) in the mitochondrial membrane. CL (1-16:0, 2-18:1, 3-18:0, 4-16:1) phospholipase (1-position), mitochondrial membrane (EC 3.5.1.-), encoded by C5DT80_ZYGRC.
- H2O + cardiolipin (1-16:0, 2-18:1, 3-18:0, 4-16:1) => H+ + stearate + monolysocardiolipin (1-16:0, 2-18:1, 4-16:1) in the mitochondrial membrane. CL (1-16:0, 2-18:1, 3-18:0, 4-16:1) phospholipase (3-position), mitochondrial membrane (EC 3.5.1.-), encoded by C5DT80_ZYGRC.
- CDP-diacylglycerol (1-16:0, 2-18:1) + phosphatidylglycerol (1-18:1, 2-16:1) => H+ + CMP + cardiolipin (1-16:0, 2-18:1, 3-18:1, 4-16:1) in the mitochondrial membrane. CL synthase (1-16:0, 2-18:1, 3-18:1, 4-16:1), mitochondrial membrane (EC 2.7.8.41), encoded by C5DXL2_ZYGRC.
- CDP-diacylglycerol (1-16:0, 2-18:1) + phosphatidylglycerol (1-16:0, 2-18:1) => H+ + CMP + cardiolipin (1-16:0, 2-18:1, 3-16:0, 4-18:1) in the mitochondrial membrane. CL synthase (1-16:0, 2-18:1, 3-16:0, 4-18:1), mitochondrial membrane (EC 2.7.8.41), encoded by C5DXL2_ZYGRC.
- H2O + cardiolipin (1-16:0, 2-18:1, 3-16:0, 4-18:1) => H+ + palmitate + monolysocardiolipin (2-18:1, 3-16:0, 4-18:1) in the mitochondrial membrane. CL (1-16:0, 2-18:1, 3-16:0, 4-18:1) phospholipase (1-position), mitochondrial membrane (EC 3.5.1.-), encoded by C5DT80_ZYGRC.
- H2O + cardiolipin (1-16:0, 2-18:1, 3-16:0, 4-18:1) => H+ + palmitate + monolysocardiolipin (1-16:0, 2-18:1, 4-18:1) in the mitochondrial membrane. CL (1-16:0, 2-18:1, 3-16:0, 4-18:1) phospholipase (3-position), mitochondrial membrane (EC 3.5.1.-), encoded by C5DT80_ZYGRC.
- CDP-diacylglycerol (1-16:0, 2-18:1) + phosphatidylglycerol (1-16:1, 2-18:1) => H+ + CMP + cardiolipin (1-16:0, 2-18:1, 3-16:1, 4-18:1) in the mitochondrial membrane. CL synthase (1-16:0, 2-18:1, 3-16:1, 4-18:1), mitochondrial membrane (EC 2.7.8.41), encoded by C5DXL2_ZYGRC.
- diphosphate + CDP-diacylglycerol (1-16:0, 2-18:1) => CTP + H+ + phosphatidate (1-16:0, 2-18:1) in the mitochondrial membrane. CDP-diacylglycerol synthase (1-16:0, 2-18:1), mitochondrial membrane (reversible) (EC 2.7.7.41), encoded by C5DPJ6_ZYGRC.
- CTP + H+ + phosphatidate (1-16:1, 2-18:1) => diphosphate + CDP-diacylglycerol (1-16:1, 2-18:1) in the mitochondrial membrane. CDP-diacylglycerol synthase (1-16:1, 2-18:1), mitochondrial membrane (EC 2.7.7.41), encoded by C5DPJ6_ZYGRC.
- CDP-diacylglycerol (1-16:1, 2-18:1) + phosphatidylglycerol (1-16:0, 2-16:1) => H+ + CMP + cardiolipin (1-16:1, 2-18:1, 3-16:0, 4-16:1) in the mitochondrial membrane. CL synthase (1-16:1, 2-18:1, 3-16:0, 4-16:1), mitochondrial membrane (EC 2.7.8.41), encoded by C5DXL2_ZYGRC.
- CDP-diacylglycerol (1-16:1, 2-18:1) + phosphatidylglycerol (1-16:1, 2-16:1) => H+ + CMP + cardiolipin (1-16:1, 2-18:1, 3-16:1, 4-16:1) in the mitochondrial membrane. CL synthase (1-16:1, 2-18:1, 3-16:1, 4-16:1), mitochondrial membrane (EC 2.7.8.41), encoded by C5DXL2_ZYGRC.
- CDP-diacylglycerol (1-16:1, 2-18:1) + phosphatidylglycerol (1-18:0, 2-16:1) => H+ + CMP + cardiolipin (1-16:1, 2-18:1, 3-18:0, 4-16:1) in the mitochondrial membrane. CL synthase (1-16:1, 2-18:1, 3-18:0, 4-16:1), mitochondrial membrane (EC 2.7.8.41), encoded by C5DXL2_ZYGRC.
- CDP-diacylglycerol (1-16:1, 2-18:1) + phosphatidylglycerol (1-18:1, 2-16:1) => H+ + CMP + cardiolipin (1-16:1, 2-18:1, 3-18:1, 4-16:1) in the mitochondrial membrane. CL synthase (1-16:1, 2-18:1, 3-18:1, 4-16:1), mitochondrial membrane (EC 2.7.8.41), encoded by C5DXL2_ZYGRC.
- CDP-diacylglycerol (1-16:1, 2-18:1) + phosphatidylglycerol (1-16:0, 2-18:1) => H+ + CMP + cardiolipin (1-16:1, 2-18:1, 3-16:0, 4-18:1) in the mitochondrial membrane. CL synthase (1-16:1, 2-18:1, 3-16:0, 4-18:1), mitochondrial membrane (EC 2.7.8.41), encoded by C5DXL2_ZYGRC.
- CDP-diacylglycerol (1-16:1, 2-18:1) + phosphatidylglycerol (1-16:1, 2-18:1) => H+ + CMP + cardiolipin (1-16:1, 2-18:1, 3-16:1, 4-18:1) in the mitochondrial membrane. CL synthase (1-16:1, 2-18:1, 3-16:1, 4-18:1), mitochondrial membrane (EC 2.7.8.41), encoded by C5DXL2_ZYGRC.
- diphosphate + CDP-diacylglycerol (1-16:1, 2-18:1) => CTP + H+ + phosphatidate (1-16:1, 2-18:1) in the mitochondrial membrane. CDP-diacylglycerol synthase (1-16:1, 2-18:1), mitochondrial membrane (reversible) (EC 2.7.7.41), encoded by C5DPJ6_ZYGRC.
- CDP-diacylglycerol (1-16:1, 2-18:1) [mitochondrial membrane] + glycerol 3-phosphate [mitochondrial membrane] + 0.00011871 prot_C5E4B3 [cytoplasm] => H+ [mitochondrial membrane] + CMP [mitochondrial membrane] + 3-(3-sn-phosphatidyl)-sn-glycerol 1-phosphate (1-16:1, 2-18:1) [mitochondrial membrane]. phosphatidylglycerolphosphate synthase (1-16:1, 2-18:1), mitochondrial membrane (No1), encoded by C5E4B3_ZYGRC.
- 3-(3-sn-phosphatidyl)-sn-glycerol 1-phosphate (1-16:1, 2-18:1) + H2O => phosphate + phosphatidylglycerol (1-16:1, 2-18:1) in the mitochondrial membrane. PGP phosphatase (1-16:1, 2-18:1), mitochondrial membrane (EC 3.1.3.27), encoded by C5DPV8_ZYGRC.
- H2O + phosphatidylglycerol (1-16:1, 2-18:1) => H+ + glycerol 3-phosphate + diglyceride (1-16:1, 2-18:1) in the mitochondrial membrane. PG phospholipase C (1-16:1, 2-18:1), mitochondrial membrane (EC 3.1.4.-), encoded by C5DU25_ZYGRC.
- CDP-diacylglycerol (1-16:0, 2-16:1) [mitochondrial membrane] + glycerol 3-phosphate [mitochondrial membrane] + 0.00011871 prot_C5E4B3 [cytoplasm] => H+ [mitochondrial membrane] + CMP [mitochondrial membrane] + 3-(3-sn-phosphatidyl)-sn-glycerol 1-phosphate (1-16:0, 2-16:1) [mitochondrial membrane]. phosphatidylglycerolphosphate synthase (1-16:0, 2-16:1), mitochondrial membrane (No1), encoded by C5E4B3_ZYGRC.
- 3-(3-sn-phosphatidyl)-sn-glycerol 1-phosphate (1-16:0, 2-16:1) + H2O => phosphatidylglycerol (1-16:0, 2-16:1) + phosphate in the mitochondrial membrane. PGP phosphatase (1-16:0, 2-16:1), mitochondrial membrane (EC 3.1.3.27), encoded by C5DPV8_ZYGRC.
- H2O + phosphatidylglycerol (1-16:0, 2-16:1) => H+ + glycerol 3-phosphate + diglyceride (1-16:0, 2-16:1) in the mitochondrial membrane. PG phospholipase C (1-16:0, 2-16:1), mitochondrial membrane (EC 3.1.4.-), encoded by C5DU25_ZYGRC.
- CDP-diacylglycerol (1-16:1, 2-16:1) [mitochondrial membrane] + glycerol 3-phosphate [mitochondrial membrane] + 0.00011871 prot_C5E4B3 [cytoplasm] => H+ [mitochondrial membrane] + CMP [mitochondrial membrane] + 3-(3-sn-phosphatidyl)-sn-glycerol 1-phosphate (1-16:1, 2-16:1) [mitochondrial membrane]. phosphatidylglycerolphosphate synthase (1-16:1, 2-16:1), mitochondrial membrane (No1), encoded by C5E4B3_ZYGRC.
- 3-(3-sn-phosphatidyl)-sn-glycerol 1-phosphate (1-16:1, 2-16:1) + H2O => phosphate + phosphatidylglycerol (1-16:1, 2-16:1) in the mitochondrial membrane. PGP phosphatase (1-16:1, 2-16:1), mitochondrial membrane (EC 3.1.3.27), encoded by C5DPV8_ZYGRC.
- H2O + phosphatidylglycerol (1-16:1, 2-16:1) => H+ + glycerol 3-phosphate + diglyceride (1-16:1, 2-16:1) in the mitochondrial membrane. PG phospholipase C (1-16:1, 2-16:1), mitochondrial membrane (EC 3.1.4.-), encoded by C5DU25_ZYGRC.
- CDP-diacylglycerol (1-18:0, 2-16:1) [mitochondrial membrane] + glycerol 3-phosphate [mitochondrial membrane] + 0.00011871 prot_C5E4B3 [cytoplasm] => H+ [mitochondrial membrane] + CMP [mitochondrial membrane] + 3-(3-sn-phosphatidyl)-sn-glycerol 1-phosphate (1-18:0, 2-16:1) [mitochondrial membrane]. phosphatidylglycerolphosphate synthase (1-18:0, 2-16:1), mitochondrial membrane (No1), encoded by C5E4B3_ZYGRC.
- 3-(3-sn-phosphatidyl)-sn-glycerol 1-phosphate (1-18:0, 2-16:1) + H2O => phosphate + phosphatidylglycerol (1-18:0, 2-16:1) in the mitochondrial membrane. PGP phosphatase (1-18:0, 2-16:1), mitochondrial membrane (EC 3.1.3.27), encoded by C5DPV8_ZYGRC.
- H2O + phosphatidylglycerol (1-18:0, 2-16:1) => H+ + glycerol 3-phosphate + diglyceride (1-18:0, 2-16:1) in the mitochondrial membrane. PG phospholipase C (1-18:0, 2-16:1), mitochondrial membrane (EC 3.1.4.-), encoded by C5DU25_ZYGRC.
- CDP-diacylglycerol (1-18:1, 2-16:1) [mitochondrial membrane] + glycerol 3-phosphate [mitochondrial membrane] + 0.00011871 prot_C5E4B3 [cytoplasm] => H+ [mitochondrial membrane] + CMP [mitochondrial membrane] + 3-(3-sn-phosphatidyl)-sn-glycerol 1-phosphate (1-18:1, 2-16:1) [mitochondrial membrane]. phosphatidylglycerolphosphate synthase (1-18:1, 2-16:1), mitochondrial membrane (No1), encoded by C5E4B3_ZYGRC.
- 3-(3-sn-phosphatidyl)-sn-glycerol 1-phosphate (1-18:1, 2-16:1) + H2O => phosphate + phosphatidylglycerol (1-18:1, 2-16:1) in the mitochondrial membrane. PGP phosphatase (1-18:1, 2-16:1), mitochondrial membrane (EC 3.1.3.27), encoded by C5DPV8_ZYGRC.
- H2O + phosphatidylglycerol (1-18:1, 2-16:1) => H+ + glycerol 3-phosphate + diglyceride (1-18:1, 2-16:1) in the mitochondrial membrane. PG phospholipase C (1-18:1, 2-16:1), mitochondrial membrane (EC 3.1.4.-), encoded by C5DU25_ZYGRC.
- CDP-diacylglycerol (1-16:0, 2-18:1) [mitochondrial membrane] + glycerol 3-phosphate [mitochondrial membrane] + 0.00011871 prot_C5E4B3 [cytoplasm] => H+ [mitochondrial membrane] + CMP [mitochondrial membrane] + 3-(3-sn-phosphatidyl)-sn-glycerol 1-phosphate (1-16:0, 2-18:1) [mitochondrial membrane]. phosphatidylglycerolphosphate synthase (1-16:0, 2-18:1), mitochondrial membrane (No1), encoded by C5E4B3_ZYGRC.
- 3-(3-sn-phosphatidyl)-sn-glycerol 1-phosphate (1-16:0, 2-18:1) + H2O => phosphate + phosphatidylglycerol (1-16:0, 2-18:1) in the mitochondrial membrane. PGP phosphatase (1-16:0, 2-18:1), mitochondrial membrane (EC 3.1.3.27), encoded by C5DPV8_ZYGRC.
- H2O + phosphatidylglycerol (1-16:0, 2-18:1) => H+ + glycerol 3-phosphate + diglyceride (1-16:0, 2-18:1) in the mitochondrial membrane. PG phospholipase C (1-16:0, 2-18:1), mitochondrial membrane (EC 3.1.4.-), encoded by C5DU25_ZYGRC.
- FAD [mitochondrion] + glycerol 3-phosphate [mitochondrion] + 7.6628e-05 prot_C5DSF8 [cytoplasm] => dihydroxyacetone phosphate [mitochondrion] + FADH2 [mitochondrion]. glycerol-3-phosphate dehydrogenase (fad) (No1), encoded by C5DSF8_ZYGRC.
- dihydroxyacetone phosphate [mitochondrion] + H+ [mitochondrion] + NADH [mitochondrion] + 7.1225e-07 prot_C5DPR1 [cytoplasm] => glycerol 3-phosphate [mitochondrion] + NAD [mitochondrion]. glycerol-3-phosphate dehydrogenase (NAD) (No1), encoded by ZYRO0A05390g [C5DPR1_ZYGRC].